EMBL GEMs Arcobacter lekithochrous LFT 1 7: Oxidative Phosphorylation
Organism: Arcobacter lekithochrous LFT 1 7
14 reactions and 18 genes.
The model file names no subsystems; reactions are grouped by the subsystem or pathway that their identifiers have in BiGG, VMH, KEGG or MetaCyc, so a group may be only a fragment of its pathway.

- Formate [cytosol] + 3 H+ [cytosol] + Ubiquinone-8 [cytosol] -> CO2 [cytosol] + Ubiquinol-8 [cytosol] + 2 H+ [extracellular space]. Formate dehydrogenase (quinone-8: 2 protons) (EC 1.2.2.1), encoded by WP_083574588.1.
- Ubiquinone-8 [cytosol] + D-Glucose [periplasm] + H2O [periplasm] -> Ubiquinol-8 [cytosol] + D-Gluconate [periplasm] + H+ [periplasm]. Glucose dehydrogenase (ubiquinone-8 as acceptor) (periplasm), encoded by WP_071625065.1.
- L-Lactate + Ubiquinone-8 -> Pyruvate + Ubiquinol-8 in the cytosol. L-Lactate dehydrogenase (ubiquinone) (EC 1.1.2.3), encoded by WP_071626611.1 and WP_071626612.1 and WP_071626613.1.
- L-Lactate + Menaquinone 8 -> Menaquinol 8 + Pyruvate in the cytosol. L-Lactate dehydrogenase (menaquinone) (EC 1.1.2.3), encoded by WP_071626611.1 and WP_071626612.1 and WP_071626613.1.
- H+ + Menaquinone 8 + NADH -> Menaquinol 8 + NAD+ in the cytosol. NADH dehydrogenase (menaquinone-8 & 0 protons), encoded by WP_071627996.1.
- H+ + NADH + Ubiquinone-8 -> NAD+ + Ubiquinol-8 in the cytosol. NADH dehydrogenase (ubiquinone-8 ), encoded by WP_071627996.1.
- H+ + NADPH + Ubiquinone-8 -> NADP+ + Ubiquinol-8 in the cytosol. NADPH Quinone Reductase (Ubiquinone-8), encoded by WP_071625056.1 or WP_071625614.1 or WP_071626330.1.
- H+ + Menaquinone 8 + NADPH -> Menaquinol 8 + NADP+ in the cytosol. NADPH Quinone Reductase (Menaquinone-8), encoded by WP_071625056.1 or WP_071625614.1.
- 5 H+ + 3 NADH + Nitrite -> 2 H2O + 3 NAD+ + Ammonium in the cytosol. Nitrite Reductase (NADH) (EC 1.7.1.4), encoded by WP_071628074.1 and WP_071628075.1.
- H+ + NADPH + Ubiquinone -> NADP+ + Ubiquinol in the cytosol. QRr, encoded by WP_071627703.1.
- H+ + NADPH + Oxidized thioredoxin -> NADP+ + Reduced thioredoxin in the cytosol. Thioredoxin reductase (NADPH) (EC 1.8.1.9), encoded by WP_071625417.1 or WP_071627753.1 or (WP_071625840.1 and WP_071626547.1 and WP_071627840.1 and WP_071627844.1).
- 2-Demethylmenaquinone 8 + H+ + NADH -> 2-Demethylmenaquinol 8 + NAD+ in the cytosol. NADH dehydrogenase (demethylmenaquinone-8 & 0 protons), encoded by WP_071627996.1.
- 2-Demethylmenaquinol 8 [cytosol] + 2 H+ [periplasm] + Thiosulfate [periplasm] -> 2-Demethylmenaquinone 8 [cytosol] + 2 H+ [cytosol] + Hydrogen sulfide [periplasm] + Sulfite [periplasm]. Thiosulfate Dehydrogenase Demethylmenaquinol 8  periplasm, no gene assigned.
- 2-Demethylmenaquinone 8 + H+ + NADPH -> 2-Demethylmenaquinol 8 + NADP+ in the cytosol. NADPH Quinone Reductase (2-Demethylmenaquinone-8), encoded by WP_071625056.1 or WP_071625614.1.

Genes: WP_083574588.1, WP_071625065.1, WP_071626611.1, WP_071626612.1, WP_071626613.1, WP_071627996.1, WP_071625056.1, WP_071625614.1, WP_071626330.1, WP_071628074.1, WP_071628075.1, WP_071627703.1, WP_071625417.1, WP_071627753.1, WP_071625840.1, WP_071626547.1, WP_071627840.1, WP_071627844.1